# DNA damage response > homologous recombination repair (HR) > Smc5-Smc6 complex > NSE1-NSE3-NSE4 subcomplex > component NSE3

Organism: Daucus carota
Source: MapMan bin assignment (PLAZA 5.0)

Genes assigned to this bin (1):
- DCAR_031876

Identifier: 14.3.6.2.3
Parent bin: DNA damage response > homologous recombination repair (HR) > Smc5-Smc6 complex > NSE1-NSE3-NSE4 subcomplex
